Phosphatidylinositol phosphate biosynthesis in Promicromonospora sukumoe

Class: Phospholipid metabolism. Proteins placed by automatic annotation (unreviewed entries).

Member. Genes: FHX71_002705 (A0A7W3J9J1)
  a CDP-1,2-diacyl-sn-glycerol + 1D-myo-inositol 3-phosphate = a 1,2-diacyl-sn-glycero-3-phospho-(1D-myo-inositol-3-phosphate) + CMP + H(+) [RHEA:60504]
  1,2-di-(9Z-octadecenoyl)-sn-glycero-3-cytidine-5'-diphosphate + 1D-myo-inositol 3-phosphate = 1,2-di-(9Z-octadecenoyl)-sn-glycero-3-phospho-(1D-myo-inositol-3-phosphate) + CMP + H(+) [RHEA:61216]
